EMBL GEMs Crossiella equi NRRL B 24104: Membrane Metabolism
Organism: Crossiella equi NRRL B 24104
13 reactions and 3 genes.
The model file names no subsystems; reactions are grouped by the subsystem or pathway that their identifiers have in BiGG, VMH, KEGG or MetaCyc, so a group may be only a fragment of its pathway.

reaction | equation | compartment | EC | gene rule | PMID
FASm220 | 3 H+ + (S)-Methylmalonyl-CoA + 2 NADPH + Arachidic acid -> CO2 + CoA + H2O + 2 NADP+ + Methyl behenic acid | cytosol | - | WP_086782848.1 | -
FASm240 | 3 H+ + (S)-Methylmalonyl-CoA + 2 NADPH + Methyl behenic acid -> CO2 + CoA + H2O + 2 NADP+ + Dimethyl lignoceric acid | cytosol | - | WP_086782848.1 | -
FASm260 | 3 H+ + (S)-Methylmalonyl-CoA + 2 NADPH + Dimethyl lignoceric acid -> CO2 + CoA + H2O + 2 NADP+ + Tri-methyl hexacosanoate | cytosol | - | WP_086782848.1 | -
FASm280 | 3 H+ + (S)-Methylmalonyl-CoA + 2 NADPH + Tri-methyl hexacosanoate -> CO2 + CoA + H2O + 2 NADP+ + Tetra-methyl octacosanoate | cytosol | - | WP_086782848.1 | -
PDIMAS | 2 H+ + 2 Tetra-methyl octacosanoate + Phthiocerol A -> 2 H2O + Phthiocerol dimycocerosate A (Mtb) | cytosol | - | WP_086785166.1 | -
GGLUCT2 | 5 L Glutamyl L alanine -> L-Alanine + 5-Oxoproline | cytosol | - | - | -
ARACHTA | Acyl carrier protein + Arachidyl coenzyme A <-> CoA + Eicosanoyl-ACP (n-C20:0) | cytosol | - | - | -
PREPTHS | 14 H+ + 2 Malonyl-CoA + 2 (S)-Methylmalonyl-CoA + 10 NADPH + Eicosanoyl-ACP (n-C20:0) -> 2 CO2 + 4 CoA + 5 H2O + 10 NADP+ + Phthiocerol precursor bound ACP | cytosol | - | - | -
PREPHACPH | H2O + Phthiocerol precursor bound ACP -> Acyl carrier protein + H+ + Phthiocerol precursor | cytosol | - | WP_086787526.1 | -
PREPTTA | Acyl carrier protein + Phthiocerol precursor bound coenzyme A <-> CoA + Phthiocerol precursor bound ACP | cytosol | - | - | -
FACOALPREPH | ATP + CoA + Phthiocerol precursor -> AMP + Diphosphate + Phthiocerol precursor bound coenzyme A | cytosol | - | WP_086785166.1 | -
PHTHDLS | H+ + Phthiocerol precursor -> CO2 + Phthiodolone | cytosol | - | - | -
PHTHS | S-Adenosyl-L-methionine + NADPH + Phthiodolone -> S-Adenosyl-L-homocysteine + NADP+ + Phthiocerol A | cytosol | - | - | -